Methylglyoxal degradation in Fusarium sporotrichioides

Class: Secondary metabolite metabolism. Proteins placed by automatic annotation (unreviewed entries).

Other members. Genes: FSPOR_11391 (A0A395RGX2), FSPOR_9468 (A0A395RQW1)
